L-histidine degradation into L-glutamate in Pseudobacter ginsenosidimutans

Class: Amino-acid degradation. Proteins placed by automatic annotation (unreviewed entries).

Sub-pathway: N-formimidoyl-L-glutamate from L-histidine
Step 1 of 3: histidine ammonia-lyase (EC 4.3.1.3). Genes: EV199_1595 (A0A4Q7N408)
  L-histidine = trans-urocanate + NH4(+) [RHEA:21232]
Step 2 of 3: urocanate hydratase (EC 4.2.1.49). Genes: hutU (EV199_1596, A0A4Q7N403)
  4-imidazolone-5-propanoate = trans-urocanate + H2O [RHEA:13101]
Step 3 of 3: imidazolonepropionase (EC 3.5.2.7). Genes: hutI (EV199_1601, A0A4Q7N420)
  4-imidazolone-5-propanoate + H2O = N-formimidoyl-L-glutamate [RHEA:23660]
